A KEGG organism pathway
Organism: Wielerella bovis (Prokaryotes > Bacteria > Betaproteobacteria > Wielerella)
Genes are placed on KEGG's reference pathway by orthology. The organism may not use every step.

Reaction sequence 1:
1) L-Serine <=> O-Acetyl-L-serine. L-Serine + Acetyl-CoA <=> O-Acetyl-L-serine + CoA (R00586, EC 2.3.1.30). Catalysed by serine O-acetyltransferase: cysE (MIS45_06965).
2) O-Acetyl-L-serine + Hydrogen sulfide => L-Cysteine. O-Acetyl-L-serine + Hydrogen sulfide <=> L-Cysteine + Acetate (R00897, EC 2.5.1.47). Catalysed by cysteine synthase: cysK (MIS45_07620).

Reaction sequence 2 (genes listed for only part of it):
1) L-Aspartate => 4-Phospho-L-aspartate. ATP + L-Aspartate <=> ADP + 4-Phospho-L-aspartate (R00480, EC 2.7.2.4). Catalysed by aspartate kinase: MIS45_08990.
2) 4-Phospho-L-aspartate => L-Aspartate 4-semialdehyde. L-Aspartate 4-semialdehyde + Orthophosphate + NADP+ <=> 4-Phospho-L-aspartate + NADPH + H+ (R02291, EC 1.2.1.11). Catalysed by aspartate-semialdehyde dehydrogenase: asd (MIS45_10165).
3) L-Aspartate 4-semialdehyde <=> L-Homoserine. L-Homoserine + NAD+ <=> L-Aspartate 4-semialdehyde + NADH + H+ (R01773, EC 1.1.1.3). Catalysed by homoserine dehydrogenase: MIS45_05135. Alternatively: L-Homoserine + NADP+ <=> L-Aspartate 4-semialdehyde + NADPH + H+ (R01775, EC 1.1.1.3). Catalysed by homoserine dehydrogenase: MIS45_05135.
4) L-Homoserine <=> O-Succinyl-L-homoserine. Succinyl-CoA + L-Homoserine <=> CoA + O-Succinyl-L-homoserine (R01777, EC 2.3.1.46). Catalysed by homoserine O-acetyltransferase/O-succinyltransferase: MIS45_04570.
5) O-Succinyl-L-homoserine => L-Cystathionine. O-Succinyl-L-homoserine + L-Cysteine <=> L-Cystathionine + Succinate (R03260, EC 2.5.1.48). Catalysed by cystathionine gamma-synthase: MIS45_02085.
6) From the product of step 3: L-Homoserine => O-Phospho-L-homoserine. Reaction R01771. No gene is listed for this step.
7) O-Phospho-L-homoserine => L-Cystathionine. Reaction R13363. No gene is listed for this step.
8) L-Cystathionine => L-Homocysteine. Reaction R01286. No gene is listed for this step.
9) L-Homocysteine => L-Methionine. 5-Methyltetrahydropteroyltri-L-glutamate + L-Homocysteine <=> Tetrahydropteroyltri-L-glutamate + L-Methionine (R04405, EC 2.1.1.14). Catalysed by 5-methyltetrahydropteroyltriglutamate--homocysteine methyltransferase: metE (MIS45_03855).

Reaction sequence 3 (genes listed for only part of it):
1) L-Methionine => S-Adenosyl-L-methionine. Orthophosphate + Diphosphate + S-Adenosyl-L-methionine <=> ATP + L-Methionine + H2O (R00177, EC 2.5.1.6). Catalysed by S-adenosylmethionine synthetase: metK (MIS45_03910).
2) S-Adenosyl-L-methionine => S-Adenosyl-L-homocysteine. Reaction R10404. No gene is listed for this step.
3) S-Adenosyl-L-homocysteine => S-Ribosyl-L-homocysteine. S-Adenosyl-L-homocysteine + H2O <=> S-Ribosyl-L-homocysteine + Adenine (R00194, EC 3.2.2.9). Catalysed by adenosylhomocysteine nucleosidase: MIS45_04285.
4) S-Ribosyl-L-homocysteine => L-Homocysteine. S-Ribosyl-L-homocysteine <=> (S)-4,5-Dihydroxypentane-2,3-dione + L-Homocysteine (R01291, EC 4.4.1.21). Catalysed by S-ribosylhomocysteine lyase: MIS45_04280.
5) L-Homocysteine => L-Cystathionine. Reaction R10305. No gene is listed for this step.
6) L-Cystathionine <=> L-Cysteine. Reaction R01001. No gene is listed for this step.

Further reactions:
* S-Adenosyl-L-methionine => S-Adenosylmethioninamine. S-Adenosyl-L-methionine + H+ <=> S-Adenosylmethioninamine + CO2 (R00178, EC 4.1.1.50). Catalysed by S-adenosylmethionine decarboxylase: speD (MIS45_04975).
* S-Adenosylmethioninamine => 5'-Methylthioadenosine. S-Adenosylmethioninamine + Putrescine <=> 5'-Methylthioadenosine + Spermidine (R01920, EC 2.5.1.16). Catalysed by spermidine synthase: MIS45_04395, MIS45_04635.
* 5'-Methylthioadenosine => 5-Methylthio-D-ribose. 5'-Methylthioadenosine + H2O <=> Adenine + 5-Methylthio-D-ribose (R01401, EC 3.2.2.9). Catalysed by adenosylhomocysteine nucleosidase: MIS45_04285.
* 5'-Methylthioadenosine => S-Methyl-5-thio-D-ribose 1-phosphate. 5'-Methylthioadenosine + Orthophosphate <=> Adenine + S-Methyl-5-thio-D-ribose 1-phosphate (R01402, EC 2.4.2.28). Catalysed by purine-nucleoside/S-methyl-5'-thioadenosine phosphorylase / adenosine deaminase: pgeF (MIS45_06670).
* 4-Methylthio-2-oxobutanoic acid => L-Methionine. 4-Methylthio-2-oxobutanoic acid + L-Glutamate <=> L-Methionine + 2-Oxoglutarate (R07396, EC 2.6.1.57). Catalysed by aromatic-amino-acid transaminase: MIS45_03915.
* Methanethiol => L-Methionine. O-Acetyl-L-homoserine + Methanethiol <=> L-Methionine + Acetate (R00651, EC 2.5.1.49). Catalysed by O-acetylhomoserine (thiol)-lyase: MIS45_08920.
* L-Homoserine => O-Acetyl-L-homoserine. Acetyl-CoA + L-Homoserine <=> CoA + O-Acetyl-L-homoserine (R01776, EC 2.3.1.31). Catalysed by homoserine O-acetyltransferase/O-succinyltransferase: MIS45_04570.
* O-Acetyl-L-homoserine => L-Homocysteine. O-Acetyl-L-homoserine + Hydrogen sulfide <=> L-Homocysteine + Acetate (R01287, EC 2.5.1.49). Catalysed by O-acetylhomoserine (thiol)-lyase: MIS45_08920.
* O-Acetyl-L-homoserine => L-Homocysteine. O-Acetyl-L-homoserine + Thiosulfate + Thioredoxin + H+ <=> L-Homocysteine + Sulfite + Thioredoxin disulfide + Acetate (R02026). Catalysed by cystathionine gamma-synthase: MIS45_02085; O-acetylhomoserine (thiol)-lyase: MIS45_08920.
* O-Acetyl-L-homoserine => L-Cystathionine. O-Acetyl-L-homoserine + L-Cysteine <=> L-Cystathionine + Acetate (R03217, EC 2.5.1.48). Catalysed by cystathionine gamma-synthase: MIS45_02085.
* O-Succinyl-L-homoserine => 2-Oxobutanoate. O-Succinyl-L-homoserine + H2O <=> 2-Oxobutanoate + Succinate + Ammonia (R00999, EC 2.5.1.48). Catalysed by cystathionine gamma-synthase: MIS45_02085.
* 2-Oxobutanoate <=> (S)-2-Aminobutanoate. (S)-2-Aminobutanoate + 2-Oxoglutarate <=> 2-Oxobutanoate + L-Glutamate (R10991, EC 2.6.1.42). Catalysed by branched-chain amino acid aminotransferase: MIS45_08485.
* (S)-2-Aminobutanoate => gamma-L-Glutamyl-L-2-aminobutyrate. ATP + L-Glutamate + (S)-2-Aminobutanoate <=> ADP + Orthophosphate + gamma-L-Glutamyl-L-2-aminobutyrate (R10993, EC 6.3.2.2). Catalysed by glutamate---cysteine ligase: gshA (MIS45_10145).
* gamma-L-Glutamyl-L-2-aminobutyrate => Ophthalmate. ATP + gamma-L-Glutamyl-L-2-aminobutyrate + Glycine <=> ADP + Orthophosphate + Ophthalmate (R10994, EC 6.3.2.3). Catalysed by glutathione synthase: gshB (MIS45_07045).
* O-Succinyl-L-homoserine => L-Homocysteine. O-Succinyl-L-homoserine + Hydrogen sulfide <=> L-Homocysteine + Succinate (R01288, EC 2.5.1.48, 2.5.1.-). Catalysed by cystathionine gamma-synthase: MIS45_02085; O-succinylhomoserine sulfhydrylase: metZ (MIS45_03180).
* Mercaptopyruvate => 3-Mercaptolactate. 3-Mercaptolactate + NAD+ <=> Mercaptopyruvate + NADH + H+ (R03104, EC 1.1.1.27). Catalysed by L-lactate dehydrogenase: MIS45_01075.
* L-Cysteine <=> D-Cysteine (R00903, EC 5.1.1.10). Catalysed by amino-acid racemase: MIS45_05730; amino-acid racemase: alr (MIS45_02060).
* L-Serine => Dehydroalanine. L-Serine <=> Dehydroalanine + H2O (R00590, EC 4.3.1.17). Catalysed by L-serine dehydratase: MIS45_07585.
* O-Phospho-L-serine <=> 3-Phosphonooxypyruvate. O-Phospho-L-serine + 2-Oxoglutarate <=> 3-Phosphonooxypyruvate + L-Glutamate (R04173, EC 2.6.1.52). Catalysed by phosphoserine aminotransferase: serC (MIS45_04815).
* O-Phospho-L-serine => L-Cysteine. O-Phospho-L-serine + Hydrogen sulfide <=> L-Cysteine + Orthophosphate (R07274, EC 2.5.1.47). Catalysed by cysteine synthase: cysK.
* L-Methionine S-oxide => L-Methionine. L-Methionine + Thioredoxin disulfide + H2O <=> L-Methionine S-oxide + Thioredoxin (R02025, EC 1.8.4.14). Catalysed by L-methionine (R)-S-oxide reductase: MIS45_09025.

Name of this pathway: Cysteine and methionine metabolism - Wielerella bovis
KEGG pathway wbo00270
Class: Metabolism > Amino acid metabolism

Modules complete in this genome:
* Cysteine biosynthesis, serine => cysteine (M00021)
